Organism: Allofranklinella schreckenbergeri. Proteins placed by automatic annotation (unreviewed entries).

Sub-pathway: 1-deoxy-D-xylulose 5-phosphate from D-glyceraldehyde 3-phosphate and pyruvate
Step 1 of 1: 1-deoxy-D-xylulose-5-phosphate synthase (EC 2.2.1.7). Genes: dxs (EBQ25_07100, A0A3M6QA94)
  D-glyceraldehyde 3-phosphate + pyruvate + H(+) = 1-deoxy-D-xylulose 5-phosphate + CO2 [RHEA:12605]

Pathway: 1-deoxy-D-xylulose 5-phosphate biosynthesis (metabolic intermediate biosynthesis) in Allofranklinella schreckenbergeri.
